Organism: [Pantoea] beijingensis. Proteins placed by automatic annotation (unreviewed entries).

Sub-pathway: UMP from uridine
Step 1 of 1: uridine/cytidine kinase (EC 2.7.1.48). Genes: udk (ED28_14750, A0A443IB98)
  uridine + ATP = UMP + ADP + H(+) [RHEA:16825]
  cytidine + ATP = CMP + ADP + H(+) [RHEA:24674]

Sub-pathway: uracil from uridine (phosphorylase route)
Step 1 of 1: uridine phosphorylase (EC 2.4.2.3); pyrimidine-nucleoside phosphorylase (EC 2.4.2.2). Genes: ED28_06255 (A0A443IF89)
  uridine + phosphate = alpha-D-ribose 1-phosphate + uracil [RHEA:24388]

Sub-pathway: UMP from uracil
Step 1 of 1: uracil phosphoribosyltransferase (EC 2.4.2.9). Genes: upp (ED28_16810, A0A443I9W8)
  UMP + diphosphate = 5-phospho-alpha-D-ribose 1-diphosphate + uracil [RHEA:13017]

Pathway: UMP biosynthesis via salvage pathway (pyrimidine metabolism) in [Pantoea] beijingensis.
